chitin degradation II (Vibrio)

Organism: Panicum hallii
Source: PhalliiCyc enzyme list, placed on PMN pathways by enzyme name (computationally predicted pathway/genome database)

Steps:
1. chitin + H2O => 2 chitodextrin (EC 3.2.1.14; 3.2.1.14-RXN)
   enzyme: endochitinase, encoded by Pahal.5G133000, Pahal.5G133200, Pahal.7G202800, Pahal.2G101200, Pahal.7G202400, Pahal.7G202500, Pahal.1G298600, Pahal.7G202600, Pahal.7G202700, Pahal.3G111500, Pahal.5G133100, Pahal.5G198100, Pahal.5G201500, Pahal.5G219400, Pahal.5G080800, Pahal.5G081400, Pahal.5G081500, Pahal.5G081700, Pahal.5G081800, Pahal.5G343600, Pahal.8G066700, Pahal.9G399000, Pahal.3G288200, Pahal.3G288600, Pahal.8G158200, Pahal.4G008300, Pahal.3G489600, Pahal.4G007900, Pahal.7G202900, Pahal.9G641600, Pahal.5G403900, Pahal.9G249700, Pahal.9G249800, Pahal.7G106500, Pahal.7G116100
2. a chitodextrin [out] => a chitodextrin [in] (TRANS-RXN-323)
   no enzyme is linked to this step in the database
3. a chitodextrin + n H2O => n N,N'-diacetylchitobiose + N,N',N''-triacetylchitotriose (EC 3.2.1.202; RXN-12623)
   no enzyme is linked to this step in the database
4. N,N',N''-triacetylchitotriose + H2O => N,N'-diacetylchitobiose + N-acetyl-D-glucosamine (EC 3.2.1.52; RXN-12626)
   no enzyme is linked to this step in the database
5. N,N'-diacetylchitobiose + H2O => 2 N-acetyl-D-glucosamine (EC 3.2.1.52; RXN-12625)
   no enzyme is linked to this step in the database
   follows step 3

Genes (35): Pahal.5G133000, Pahal.5G133200, Pahal.7G202800, Pahal.2G101200, Pahal.7G202400, Pahal.7G202500, Pahal.1G298600, Pahal.7G202600, Pahal.7G202700, Pahal.3G111500, Pahal.5G133100, Pahal.5G198100, Pahal.5G201500, Pahal.5G219400, Pahal.5G080800, Pahal.5G081400, Pahal.5G081500, Pahal.5G081700, Pahal.5G081800, Pahal.5G343600, Pahal.8G066700, Pahal.9G399000, Pahal.3G288200, Pahal.3G288600, Pahal.8G158200, Pahal.4G008300, Pahal.3G489600, Pahal.4G007900, Pahal.7G202900, Pahal.9G641600, Pahal.5G403900, Pahal.9G249700, Pahal.9G249800, Pahal.7G106500, Pahal.7G116100

Identifier: PWY-6902
Pathway class: Chitin Degradation; Glycan Pathways
Evidence in the reference record: computational

Summary (from the reference record of this pathway):
General Background Chitin is the second most abundant biologically produced polymer (cellulose is the most abundant). Chitin is found in the cell walls of fungi, yeast and green algae, as well as the exoskeletons of crustaceans (including planktonic types) and insects. In the marine environment chitin is an abundant polysaccharide that is a source of carbon and nitrogen for marine organisms. Its degradation by several genera of marine chitinolytic bacteria is part of the cycling of nutrients in ocean water. In addition to ocean water, chitinase genes have been identified in bacteria from freshwater and saline lakes, estuaries, and soil. Within bacteria, the ability to degrade chitin appears to be limited to the Proteobacteria, Bacteroidetes, Actinobacteria and Firmicutes (in [PMID 17933912] and reviewed in [PMID 21607543]). Some bacterial species have been shown to contain multiple chitinase genes to efficiently utilize different forms of chitin and some of its by-products [PMID 16535505]. Chitin degradation is also important in the terrestrial environment where it is degraded by chitinolytic enzymes in plants, fungi, insects and mammals, as well as other bacteria. The pathway shown here is the beginning of the chitin catabolic pathway as studied in the family Vibrionaceae (the later part of the pathway is described in chitin derivatives degradation. However, since the enzymes EC 3.2.1.14, chitinase and EC 3.2.1.52, β-N-acetylhexosaminidase are also found in many other organisms, this segment of the pathway is potentially present in a wide taxonomic range. About This Pathway The chitin catabolic pathway has been studied in species of the genus Vibrio [PMID 1761533, 11850417, 17933912, 19553519]. The proposed pathway shown here for Vibrio cholerae and Vibrio furnissii involves a core set of genes that appear to be conserved in members of the family Vibrionaceae. The predicted gene functions are based on a combination of biochemical evidence in Vibrio species, microarray expression data, experimental evidence, and bioinformatic predictions [PMID 17933912]. Overall, chitin utilization is a highly complex process that has been divided into several stages (sensing, attachment, extracellular degradation, uptake and catabolism) and involves many genes [PMID 14699052, 14983042]. The overall pathway spans the extracellular space, periplasm, and cytosol. This pathway shows reactions that can occur in the extracellular space and periplasm, as proposed and summarized in [PMID 17933912]. The cytosolic reactions are shown in pathway chitin derivatives degradation as indicated by the pathway link. Several extracellular chitinases break down the chitin polymer into chitodextrins greater than two residues in length (N-acetyl-D-glucosamine oligosaccharides, GlcNAcn) [PMID 9791107, 14983042, 16535505]. These oligosaccharides are transported into the periplasm via a specific outer membrane known as chitoporin [PMID 10913115]. Any GlcNAc monomers (N-acetyl-D-glucosamine) or GlcNAc dimers (N,N'-diacetylchitobiose) are believed to enter via nonspecific outer membrane porins (not shown) [PMID 17933912]. In the periplasm, chitodextrinases [PMID 8969204] and β-N-acetylglucosaminidases [PMID 8969205] degrade the GlcNAc oligosaccharides to monomers and dimers. The dimer (N,N'-diacetylchitobiose) is transported across the inner membrane into the cytosol by an ABC-type transporter (as shown in pathway chitin derivatives degradation) [PMID 14699052, 8969203, 17933912]. The monomer (N-acetyl-D-glucosamine) can be transported across the inner membrane into the cytosol with concomitant phosphorylation to N-acetyl-D-glucosamine 6-phosphate by a PTSGlcNAc transporter (as shown in pathway chitin derivatives degradation) [PMID 8969209, 14699052, 17933912]. The Vibrio furnissii GlcNAc/Glc PTS permease has been partially characterized [PMID 8969209]. Although not shown in this pathway, it has been suggested that because some forms of natural chitin can contain deacetylated residues (see chitin deacetylase and [PMID 16878976]) partially deacetylated chitooligosaccharides might also be found in the periplasm ([PMID 17933912]). For example, the disaccharide GlcNAc-GlcN (N-acetyl-β-D-glucosaminyl-(1→4)-D-glucosamine) was proposed to be catabolized in the periplasm by a deacetylase (VC1280) [PMID 17933912]. However, the VC1280 enzyme (see chitin oligosaccharide deacetylase) was shown by [PMID 17884842] to be secreted into the extracellular medium. It was specific for the penultimate GlcNAc moiety at the nonreducing end of chitooligosaccharides, but its action on substrate GlcNAc-GlcN was not experimentally tested. If the proposed product (GlcN)2 (chitobiose) is present in the periplasm, it could undergo PTS transport into the cytosol with concomitant phosphorylation [PMID 14983042, 17933912] as shown in pathway chitin derivatives degradation. Some other Vibrio species such as Vibrio parahaemolyticus and Vibrio alginolyticus, contain a gene that encodes an extracellular chitin disaccharide deacetylase, EC 3.5.1.105 (see chitin oligosaccharide deacetylase and chitin disaccharide deacetylase for these organisms, respectively). These enzymes hydrolyze the acetamide bond at the reducing end residue of N,N'-diacetylchitobiose (the major hydrolysis product of extracellular chitinase) to produce extracellular GlcNAc-GlcN (N-acetyl-β-D-glucosaminyl-(1→4)-D-glucosamine). This latter compound has been shown in Vibrio parahaemolyticus to be a specific inducer of chitinolytic enzyme synthesis and also a chemotactic attractant in these organisms [PMID 19553519, 21575022]. Carnivorous Plants A few plants have specialized their physiology to consume and digest insects as a source of nutrients [PMID 20009546]. Several species of carnivorous plants are known, including Nepenthes, popularly known as the pitcher plant. These plants produce pitchers, specialized morphological adaptations geared to trap, retain and digest insects [PMID 21135573]. The pitchers contain a highly acidic fluid rich in digestive enzymes. Studies have shown that when a prey is trapped the pH in the pitcher fluid drops due to the activity of proton pumps [PMID 11525511]. Several enzymes have been reported in the pitcher fluid, including β-D-xylosidase, β-1,3-glucanase and chitinases. The chitinases are essential for the degradation of the hard chitin exteriors of the insect prey [PMID 18183948].
